Pyruvate metabolism in Candidatus Portiera aleyrodidarum BT-B-HRs
Subsystem of KBase model GCF_000300075.1, a genome-scale metabolic model of Candidatus Portiera aleyrodidarum BT-B-HRs. It holds 3 reactions.
The model file names no subsystems; reactions are grouped by the subsystem or pathway that their identifiers have in BiGG, VMH, KEGG or MetaCyc, so a group may be only a fragment of its pathway.

reaction | equation | compartment | EC | gene rule | PMID
rxn00229_c0: (S)-Lactate:oxygen 2-oxidoreductase(decarboxylating) | H2O + CO2 + Acetate => O2 + L-Lactate | cytosol | 1.13.12.4 | - | -
rxn00151_c0: ATP:pyruvate,phosphate phosphotransferase | PPi + AMP + Phosphoenolpyruvate + 2 H+ => ATP + Phosphate + Pyruvate | cytosol | 2.7.9.1 | - | -
rxn00251_c0: phosphate:oxaloacetate carboxy-lyase (adding phosphate;phosphoenolpyruvate-forming) | H2O + CO2 + Phosphoenolpyruvate => Phosphate + Oxaloacetate + H+ | cytosol | 4.1.1.31 | - | -